# Riboflavin metabolism - Isorropodon fossajaponicum endosymbiont
KEGG pathway ifo00740
Organism: Isorropodon fossajaponicum endosymbiont (Prokaryotes > Bacteria > other Gammaproteobacteria > unclassified Gammaproteobacteria)
The steps and any description are KEGG's general ones. This genome's genes are matched to them by orthology.
Class: Metabolism > Metabolism of cofactors and vitamins

## Riboflavin biosynthesis, plants and bacteria, GTP => riboflavin/FMN/FAD (module M00125, partly present)
Step 1: GTP => 2,5-Diamino-6-(5-phospho-D-ribosylamino)pyrimidin-4(3H)-one. GTP + 4 H2O <=> Formate + 2,5-Diamino-6-(5-phospho-D-ribosylamino)pyrimidin-4(3H)-one + 2 Orthophosphate (R00425, EC 3.5.4.25). Catalysed by 3,4-dihydroxy 2-butanone 4-phosphate synthase / GTP cyclohydrolase II: ribB (CVFO_1287).
Step 2: 2,5-Diamino-6-(5-phospho-D-ribosylamino)pyrimidin-4(3H)-one => 5-Amino-6-(5'-phosphoribosylamino)uracil. 2,5-Diamino-6-(5-phospho-D-ribosylamino)pyrimidin-4(3H)-one + H2O <=> 5-Amino-6-(5'-phosphoribosylamino)uracil + Ammonia (R03459, EC 3.5.4.26). Catalysed by diaminohydroxyphosphoribosylaminopyrimidine deaminase / 5-amino-6-(5-phosphoribosylamino)uracil reductase: ribD (CVFO_0136).
Step 3: 5-Amino-6-(5'-phosphoribosylamino)uracil => 5-Amino-6-(5'-phospho-D-ribitylamino)uracil. 5-Amino-6-(5'-phospho-D-ribitylamino)uracil + NADP+ <=> 5-Amino-6-(5'-phosphoribosylamino)uracil + NADPH + H+ (R03458, EC 1.1.1.193). Catalysed by diaminohydroxyphosphoribosylaminopyrimidine deaminase / 5-amino-6-(5-phosphoribosylamino)uracil reductase: ribD.
Step 4: 5-Amino-6-(5'-phospho-D-ribitylamino)uracil => 5-Amino-6-(1-D-ribitylamino)uracil. Reaction R07280. No gene is listed for this step.
Step 5: New starting compound: D-Ribulose 5-phosphate => L-3,4-Dihydroxybutan-2-one 4-phosphate. D-Ribulose 5-phosphate <=> L-3,4-Dihydroxybutan-2-one 4-phosphate + Formate (R07281, EC 4.1.99.12). Catalysed by 3,4-dihydroxy 2-butanone 4-phosphate synthase / GTP cyclohydrolase II: ribB.
Step 6: 5-Amino-6-(1-D-ribitylamino)uracil + L-3,4-Dihydroxybutan-2-one 4-phosphate => 6,7-Dimethyl-8-(D-ribityl)lumazine. 5-Amino-6-(1-D-ribitylamino)uracil + L-3,4-Dihydroxybutan-2-one 4-phosphate <=> 6,7-Dimethyl-8-(D-ribityl)lumazine + 2 H2O + Orthophosphate (R04457, EC 2.5.1.78). Catalysed by 6,7-dimethyl-8-ribityllumazine synthase: ribH (CVFO_1288).
Step 7: 6,7-Dimethyl-8-(D-ribityl)lumazine => Riboflavin. 2 6,7-Dimethyl-8-(D-ribityl)lumazine <=> Riboflavin + 5-Amino-6-(1-D-ribitylamino)uracil (R00066, EC 2.5.1.9). Catalysed by riboflavin synthase: ribE (CVFO_1286).
Step 8: Riboflavin => FMN. ATP + Riboflavin <=> ADP + FMN (R00549, EC 2.7.1.26). Catalysed by riboflavin kinase / FMN adenylyltransferase: ribF (CVFO_0289).
Step 9: FMN => FAD. ATP + FMN <=> Diphosphate + FAD (R00161, EC 2.7.7.2). Catalysed by riboflavin kinase / FMN adenylyltransferase: ribF.
